Caprolactam degradation - Gloeocapsa sp. PCC 7428
KEGG pathway glp00930
Organism: Gloeocapsa sp. PCC 7428 (Prokaryotes > Bacteria > Cyanobacteriota > Gloeocapsa)
Projected from a reference pathway through KEGG orthologs, so not all of it need apply to this organism.
Class: Metabolism > Xenobiotics biodegradation and metabolism

Reactions
- epsilon-Caprolactone => 6-Hydroxyhexanoic acid. epsilon-Caprolactone + H2O <=> 6-Hydroxyhexanoic acid (R03751, EC 3.1.1.17). Catalysed by gluconolactonase: Glo7428_0088.
- Cyclohexyl isocyanide => N-Cyclohexylformamide. N-Cyclohexylformamide <=> Cyclohexyl isocyanide + H2O (R05771, EC 4.2.1.103). Catalysed by cyclohexyl-isocyanide hydratase: Glo7428_4360.
